Ceramide glucosyltransferase (Ugcg, UniProt O88693)

Organism: Mus musculus
EC: 2.4.1.80

Function
Catalyzes the first glycosylation step in glycosphingolipid biosynthesis, the transfer of glucose to ceramide. May also serve as a "flippase" (By similarity).

Reactions catalysed
Ceramide (d18:1/18:0) + Uridine diphosphate glucose => Glucosylceramide + Uridine 5'-diphosphate